Organism: Alkalibacter saccharofermentans DSM 14828. Proteins placed by automatic annotation (unreviewed entries).

Other members. Genes: efp (SAMN02746064_00165, A0A1M4S9R0)

Pathway: polypeptide chain elongation (protein biosynthesis) in Alkalibacter saccharofermentans DSM 14828.
